A KEGG organism pathway
Organism: Sinorhizobium mexicanum (Prokaryotes > Bacteria > Alphaproteobacteria > Sinorhizobium)
Projected from a reference pathway through KEGG orthologs, so not all of it need apply to this organism.

Interactions and regulation (reference wiring, genes placed by orthology)
- Key: -> activation, -| inhibition, => induced expression, =| repressed expression, --- binding, -+- dissociation, ..> indirect effect, -/- lost interaction, ... state change.
- FKV68_31915 [cheA]/FKV68_03545 [cheA] -> FKV68_17345 [cheY]/FKV68_03540 [cheY]/FKV68_03565 [cheY]; FKV68_31910 [cheB] group (FKV68_31910 [cheB], FKV68_01180 [cheB], FKV68_03560 [cheB], FKV68_01185 [cheBR]) (phosphorylation)
- FKV68_31910 [cheB] group -> FKV68_28695 [mcp] group (FKV68_28695 [mcp], FKV68_31920 [mcp], FKV68_02505 [mcp], FKV68_02685 [mcp], FKV68_03365 [mcp], FKV68_03530 [mcp], FKV68_03900 [mcp], FKV68_04745 [mcp], FKV68_08835 [mcp], FKV68_10725 [mcp], FKV68_10880 [mcp], FKV68_13790 [mcp], FKV68_14145 [mcp], FKV68_14460 [mcp]) (demethylation, inhibition)
- FKV68_28695 [mcp] group -> the complex of FKV68_19005 [cheW] group (FKV68_19005 [cheW], FKV68_31925 [cheW], FKV68_03550 [cheW], FKV68_14140 [cheW]) + FKV68_31915 [cheA]/FKV68_03545 [cheA]
- FKV68_17345 [cheY]/FKV68_03540 [cheY]/FKV68_03565 [cheY] ..> the complex of fliN + FKV68_03615 [fliM] + fliG
- the complex of fliN + FKV68_03615 [fliM] + fliG ..> the complex of motA + FKV68_17660 [motB]/FKV68_03725 [motB]
- cheD -> FKV68_28695 [mcp] group
- FKV68_31930 [cheR]/FKV68_03555 [cheR]/FKV68_01185 [cheBR] -> FKV68_28695 [mcp] group (methylation, inhibition)
- FKV68_03535 [cheX] -| FKV68_17345 [cheY]/FKV68_03540 [cheY]/FKV68_03565 [cheY] (dephosphorylation)
- fliN -| FKV68_17345 [cheY]/FKV68_03540 [cheY]/FKV68_03565 [cheY] (dephosphorylation)
- D-Ribose -> FKV68_13530 [rbsB] group (FKV68_13530 [rbsB], FKV68_25075 [rbsB], FKV68_25785 [rbsB], FKV68_26075 [rbsB], FKV68_26100 [rbsB], FKV68_27685 [rbsB], FKV68_27780 [rbsB], FKV68_29740 [rbsB], FKV68_00105 [rbsB])
- Dipeptide -> FKV68_04030 [dppA]

Genes
- FKV68_28695: HAMP domain-containing protein [K03406]
- FKV68_31920: methyl-accepting chemotaxis protein [K03406]
- FKV68_02505: methyl-accepting chemotaxis protein [K03406]
- FKV68_02685: HAMP domain-containing protein [K03406]
- FKV68_03365: methyl-accepting chemotaxis protein [K03406]
- FKV68_03530: globin-coupled sensor protein [K03406]
- FKV68_03900: HAMP domain-containing protein [K03406]
- FKV68_04745: HAMP domain-containing protein [K03406]
- FKV68_08835: HAMP domain-containing protein [K03406]
- FKV68_10725: HAMP domain-containing protein [K03406]
- FKV68_10880: methyl-accepting chemotaxis protein [K03406]
- FKV68_13790: methyl-accepting chemotaxis protein [K03406]
- FKV68_14145: methyl-accepting chemotaxis protein [K03406]
- FKV68_14460: globin-coupled sensor protein [K03406]
- FKV68_13530: sugar ABC transporter substrate-binding protein [K10439]
- FKV68_25075: ABC transporter substrate-binding protein [K10439]
- FKV68_25785: ABC transporter substrate-binding protein [K10439]
- FKV68_26075: substrate-binding domain-containing protein [K10439]
- FKV68_26100: substrate-binding domain-containing protein [K10439]
- FKV68_27685: substrate-binding domain-containing protein [K10439]
- FKV68_27780: substrate-binding domain-containing protein [K10439]
- FKV68_29740: sugar ABC transporter substrate-binding protein [K10439]
- FKV68_00105: substrate-binding domain-containing protein [K10439]
- FKV68_04030: ABC transporter substrate-binding protein [K12368]
- FKV68_31915: response regulator [K03407; EC 2.7.13.3]
- FKV68_03545: chemotaxis protein CheA [K03407; EC 2.7.13.3]
- FKV68_19005: purine-binding chemotaxis protein CheW [K03408]
- FKV68_31925: purine-binding chemotaxis protein CheW [K03408]
- FKV68_03550: chemotaxis protein CheW [K03408]
- FKV68_14140: purine-binding chemotaxis protein CheW [K03408]
- FKV68_17345: response regulator [K03413]
- FKV68_03540: response regulator [K03413]
- FKV68_03565: response regulator [K03413]
- FKV68_03535: STAS domain-containing protein [K03409]
- FKV68_31910: chemotaxis protein CheB [K03412; EC 3.1.1.61, 3.5.1.44]
- FKV68_01180: chemotaxis protein CheB [K03412; EC 3.1.1.61, 3.5.1.44]
- FKV68_03560: chemotaxis response regulator protein-glutamate methylesterase [K03412; EC 3.1.1.61, 3.5.1.44]
- FKV68_01185: PAS domain S-box protein [K13924; EC 2.1.1.80, 3.1.1.61]
- cheD (FKV68_03570): chemoreceptor glutamine deamidase CheD [K03411; EC 3.5.1.44]
- FKV68_31930: protein-glutamate O-methyltransferase CheR [K00575; EC 2.1.1.80]
- FKV68_03555: chemotaxis protein [K00575; EC 2.1.1.80]
- fliG (FKV68_03605): flagellar motor switch protein FliG [K02410]
- FKV68_03615: flagellar motor switch protein FliM [K02416]
- fliN (FKV68_03610): flagellar motor switch protein FliN [K02417]
- motA (FKV68_03620): flagellar motor stator protein MotA [K02556]
- FKV68_17660: peptidoglycan -binding protein [K02557]
- FKV68_03725: MotB family protein [K02557]

Name of this pathway: Bacterial chemotaxis - Sinorhizobium mexicanum
KEGG pathway emx02030
Class: Cellular Processes > Cell motility
